Pyridoxal 5'-phosphate salvage in Paracoccus sulfuroxidans

Class: Cofactor metabolism. Proteins placed by automatic annotation (unreviewed entries).

Sub-pathway: pyridoxal 5'-phosphate from pyridoxine 5'-phosphate
Step 1 of 1: pyridoxal 5'-phosphate synthase (EC 1.4.3.5). Genes: pdxH (IQ24_03518, A0A562NBY3)
  pyridoxine 5'-phosphate + O2 = pyridoxal 5'-phosphate + H2O2 [RHEA:15149]
  pyridoxamine 5'-phosphate + O2 + H2O = pyridoxal 5'-phosphate + H2O2 + NH4(+) [RHEA:15817]
